Organism: Lonicera japonica
Source: MapMan bin assignment (PLAZA 5.0)

Component (1):
Lj7A670G54

Component (1):
Lj3C1017T15

MapMan bin: Cell cycle organisation > mitosis and meiosis > meiotic recombination > DNA strand exchange > HOP2-MND1 presynaptic filament stabilization complex
Identifier: 13.3.5.4.5
Parent bin: Cell cycle organisation > mitosis and meiosis > meiotic recombination > DNA strand exchange
Child terms with annotated genes: Cell cycle organisation > mitosis and meiosis > meiotic recombination > DNA strand exchange > HOP2-MND1 presynaptic filament stabilization complex > component MND1 (1); Cell cycle organisation > mitosis and meiosis > meiotic recombination > DNA strand exchange > HOP2-MND1 presynaptic filament stabilization complex > component HOP2 (1)
